# Proteasome - Python bivittatus (Burmese python)
KEGG pathway pbi03050
Organism: Python bivittatus (Burmese python) (Eukaryotes > Animals > Reptiles > Squamata)
The steps and any description are KEGG's general ones. This genome's genes are matched to them by orthology.
Class: Genetic Information Processing > Folding, sorting and degradation

Genes
* PSMA1 (103056324): proteasome subunit alpha type-1 [K02725; EC 3.4.25.1]
* PSMA2 (103056849): proteasome subunit alpha type-2 [K02726; EC 3.4.25.1]
* PSMA3 (103056296): proteasome subunit alpha type-3 [K02727; EC 3.4.25.1]
* PSMA4 (103068165): proteasome subunit alpha type-4 [K02728; EC 3.4.25.1]
* PSMA5 (103049339): proteasome subunit alpha type-5 [K02729; EC 3.4.25.1]
* PSMA6 (103057685): proteasome subunit alpha type-6 [K02730; EC 3.4.25.1]
* PSMA7 (103068283): proteasome subunit alpha type-7 [K02731; EC 3.4.25.1]
* PSMB1 (103063056): proteasome subunit beta type-1 [K02732; EC 3.4.25.1]
* PSMB2 (103049818): proteasome subunit beta type-2 [K02734; EC 3.4.25.1]
* PSMB3 (103059500): proteasome subunit beta type-3 [K02735; EC 3.4.25.1]
* PSMB4 (103055372): proteasome subunit beta type-4 [K02736; EC 3.4.25.1]
* PSMB5 (103053555): proteasome subunit beta type-5 [K02737; EC 3.4.25.1]
* PSMB7 (103059729): proteasome subunit beta type-7 [K02739; EC 3.4.25.1]
* PSMB8 (103057075): proteasome subunit beta type-8 [K02740; EC 3.4.25.1]
* PSMB9 (103062765): proteasome subunit beta type-9 [K02741; EC 3.4.25.1]
* PSMD2 (103052298): 26S proteasome regulatory subunit N1 [K03028]
* 103052409: 26S proteasome non-ATPase regulatory subunit 14-like [K03030]
* PSMD14 (103057577): 26S proteasome non-ATPase regulatory subunit 14 [K03030]
* PSMD8 (103056982): 26S proteasome regulatory subunit N12 [K03031]
* PSMD1 (103049685): 26S proteasome regulatory subunit N2 [K03032]
* PSMD3 (103063854): 26S proteasome regulatory subunit N3 [K03033]
* PSMD12 (103067017): 26S proteasome regulatory subunit N5 [K03035]
* PSMD11 (103062117): 26S proteasome regulatory subunit N6 [K03036]
* PSMD6 (103061612): 26S proteasome regulatory subunit N7 [K03037]
* PSMD7 (103054132): 26S proteasome regulatory subunit N8 [K03038]
* PSMD13 (103066917): 26S proteasome regulatory subunit N9 [K03039]
* PSMC2 (103054646): 26S proteasome regulatory subunit T1 [K03061]
* PSMC1 (103063985): 26S proteasome regulatory subunit T2 [K03062]
* PSMC4 (103058155): 26S proteasome regulatory subunit T3 [K03063]
* PSMC6 (103054481): 26S proteasome regulatory subunit T4 [K03064]
* PSMC3 (103067925): 26S proteasome regulatory subunit T5 [K03065]
* PSMC5 (103052444): 26S proteasome regulatory subunit T6 [K03066]
* IFNG (112540104): interferon gamma [K04687]
* ADRM1 (103054765): 26S proteasome regulatory subunit N13 [K06691]
* PSMD9 (103060514): 26S proteasome regulatory subunit N4 [K06693]
* PSME1 (103055234): proteasome activator subunit 1 (PA28 alpha) [K06696]
* PSME2 (103054116): proteasome activator subunit 2 (PA28 beta) [K06697]
* PSME3 (103068183): proteasome activator subunit 3 (PA28 gamma) [K06698]
* PSME4 (103067605): proteasome activator subunit 4 [K06699]
* PSMF1 (103053113): proteasome inhibitor subunit 1 (PI31) [K06700]
* SEM1 (103062566): LOW QUALITY PROTEIN: 26S proteasome complex subunit SEM1 [K10881]
* PSMB11 (103054274): proteasome subunit beta type-11 [K11598; EC 3.4.25.1]
* POMP (103048222): proteasome maturation protein [K11599]
